Organism: Daucus carota
Source: MapMan bin assignment (PLAZA 5.0)

Genes assigned to this bin (6):
DCAR_001681, DCAR_021384, DCAR_021468, DCAR_025615, DCAR_029113, DCAR_029114

MapMan bin: RNA biosynthesis > RNA polymerase II-dependent transcription > transcription co-activation > SAGA complex > SPT recruitment module > component ADA1
Identifier: 15.3.4.3.3.2
Parent bin: RNA biosynthesis > RNA polymerase II-dependent transcription > transcription co-activation > SAGA complex > SPT recruitment module
